A KEGG organism pathway
Organism: Arthrobacter zhangbolii (Prokaryotes > Bacteria > Actinomycetota > Arthrobacter)
The steps and any description are KEGG's general ones. This genome's genes are matched to them by orthology.
Only part of this genome's gene assignments is listed here.

Reactions:
- L-Aspartate => 4-Phospho-L-aspartate. ATP + L-Aspartate <=> ADP + 4-Phospho-L-aspartate (R00480, EC 2.7.2.4). Catalysed by aspartate kinase: MUK71_01070.
- Pyruvate + L-Aspartate 4-semialdehyde => (2S,4S)-4-Hydroxy-2,3,4,5-tetrahydrodipicolinate. L-Aspartate 4-semialdehyde + Pyruvate <=> (2S,4S)-4-Hydroxy-2,3,4,5-tetrahydrodipicolinate + H2O (R10147, EC 4.3.3.7). Catalysed by 4-hydroxy-tetrahydrodipicolinate synthase: dapA (MUK71_06045).
- (2S,4S)-4-Hydroxy-2,3,4,5-tetrahydrodipicolinate => 2,3,4,5-Tetrahydrodipicolinate. 2,3,4,5-Tetrahydrodipicolinate + NAD+ + H2O <=> (2S,4S)-4-Hydroxy-2,3,4,5-tetrahydrodipicolinate + NADH + H+ (R04198, EC 1.17.1.8). Catalysed by 4-hydroxy-tetrahydrodipicolinate reductase: dapB (MUK71_06030).
- (2S,4S)-4-Hydroxy-2,3,4,5-tetrahydrodipicolinate => 2,3,4,5-Tetrahydrodipicolinate. 2,3,4,5-Tetrahydrodipicolinate + NADP+ + H2O <=> (2S,4S)-4-Hydroxy-2,3,4,5-tetrahydrodipicolinate + NADPH + H+ (R04199, EC 1.17.1.8). Catalysed by 4-hydroxy-tetrahydrodipicolinate reductase: dapB.

Other genes on the map:
- asd (MUK71_12980): aspartate-semialdehyde dehydrogenase [K00133; EC 1.2.1.11]

Name of this pathway: Monobactam biosynthesis - Arthrobacter zhangbolii
KEGG pathway azh00261
Class: Metabolism > Biosynthesis of other secondary metabolites
